MapMan bin: Protein homeostasis > ubiquitin-proteasome system > N-degron pathways > Arg/N-degron pathway > Arg/N-recognin activities
Species: Vaccinium macrocarpon
Database: MapMan bin assignment (PLAZA 5.0)
Identifier: 19.2.1.2.2
Parent bin: Protein homeostasis > ubiquitin-proteasome system > N-degron pathways > Arg/N-degron pathway
Child terms with annotated genes: Protein homeostasis > ubiquitin-proteasome system > N-degron pathways > Arg/N-degron pathway > Arg/N-recognin activities > type-I-residues E3 ubiquitin ligase (PRT6) (2); Protein homeostasis > ubiquitin-proteasome system > N-degron pathways > Arg/N-degron pathway > Arg/N-recognin activities > type-II-residues E3 ubiquitin ligase (PRT1) (2)

Protein homeostasis > ubiquitin-proteasome system > N-degron pathways > Arg/N-degron pathway > Arg/N-recognin activities > type-I-residues E3 ubiquitin ligase (PRT6) (2):
- vmacro07102
- vmacro20159

Protein homeostasis > ubiquitin-proteasome system > N-degron pathways > Arg/N-degron pathway > Arg/N-recognin activities > type-II-residues E3 ubiquitin ligase (PRT1) (2):
- vmacro05009
- vmacro14754
